# Glycine, serine and threonine metabolism - Mycobacterium heckeshornense
KEGG pathway mhek00260
Organism: Mycobacterium heckeshornense (Prokaryotes > Bacteria > Actinomycetota > Mycobacterium)
Projected from a reference pathway through KEGG orthologs, so not all of it need apply to this organism.
Class: Metabolism > Amino acid metabolism

Threonine biosynthesis, aspartate => homoserine => threonine (module M00018, complete in this genome)
(1) L-Aspartate => 4-Phospho-L-aspartate. ATP + L-Aspartate <=> ADP + 4-Phospho-L-aspartate (R00480, EC 2.7.2.4). Catalysed by aspartate kinase: ask (JMUB5695_00308).
(2) 4-Phospho-L-aspartate => L-Aspartate 4-semialdehyde. L-Aspartate 4-semialdehyde + Orthophosphate + NADP+ <=> 4-Phospho-L-aspartate + NADPH + H+ (R02291, EC 1.2.1.11). Catalysed by aspartate-semialdehyde dehydrogenase: asd (JMUB5695_00309).
(3) L-Aspartate 4-semialdehyde <=> L-Homoserine. L-Homoserine + NAD+ <=> L-Aspartate 4-semialdehyde + NADH + H+ (R01773, EC 1.1.1.3). Catalysed by homoserine dehydrogenase: hom (JMUB5695_01688). Alternatively: L-Homoserine + NADP+ <=> L-Aspartate 4-semialdehyde + NADPH + H+ (R01775, EC 1.1.1.3). Catalysed by homoserine dehydrogenase: hom.
(4) L-Homoserine => O-Phospho-L-homoserine. ATP + L-Homoserine <=> ADP + O-Phospho-L-homoserine (R01771, EC 2.7.1.39). Catalysed by homoserine kinase: thrB (JMUB5695_01690).
(5) O-Phospho-L-homoserine => L-Threonine. O-Phospho-L-homoserine + H2O <=> L-Threonine + Orthophosphate (R01466, EC 4.2.3.1). Catalysed by threonine synthase: thrC (JMUB5695_01689).

Serine biosynthesis, glycerate-3P => serine (module M00020, complete in this genome)
(1) 3-Phospho-D-glycerate <=> 3-Phosphonooxypyruvate. 3-Phospho-D-glycerate + NAD+ <=> 3-Phosphonooxypyruvate + NADH + H+ (R01513, EC 1.1.1.95). Catalysed by D-3-phosphoglycerate dehydrogenase / 2-oxoglutarate reductase: serA_1 (JMUB5695_02461), serA_2 (JMUB5695_03365), serA2 (JMUB5695_03861).
(2) 3-Phosphonooxypyruvate <=> O-Phospho-L-serine. O-Phospho-L-serine + 2-Oxoglutarate <=> 3-Phosphonooxypyruvate + L-Glutamate (R04173, EC 2.6.1.52). Catalysed by phosphoserine aminotransferase: serC (JMUB5695_01100).
(3) O-Phospho-L-serine => L-Serine. O-Phospho-L-serine + H2O <=> L-Serine + Orthophosphate (R00582, EC 3.1.3.3). Catalysed by phosphoserine phosphatase: serB (JMUB5695_03418).

Glycine cleavage system (module M00621, complete in this genome)
(1) Glycine + Lipoylprotein <=> [Protein]-S8-aminomethyldihydrolipoyllysine + CO2 (R03425, EC 1.4.4.2). Catalysed by glycine cleavage system P protein (glycine dehydrogenase): gcvP (JMUB5695_02524).
(2) [Protein]-S8-aminomethyldihydrolipoyllysine + Tetrahydrofolate <=> Dihydrolipoylprotein + 5,10-Methylenetetrahydrofolate + Ammonia (R04125, EC 2.1.2.10). Catalysed by glycine cleavage system T protein (aminomethyltransferase): gcvT (JMUB5695_02144).
(3) Dihydrolipoylprotein => Lipoylprotein. Dihydrolipoylprotein + NAD+ <=> Lipoylprotein + NADH + H+ (R03815, EC 1.8.1.4). Catalysed by dihydrolipoyl dehydrogenase: lpdC (JMUB5695_04202).
(4) From the substrate of step 2: Glycine + Tetrahydrofolate => Ammonia + 5,10-Methylenetetrahydrofolate. Glycine + Tetrahydrofolate + NAD+ <=> 5,10-Methylenetetrahydrofolate + Ammonia + CO2 + NADH + H+ (R01221, EC 1.4.1.27). Catalysed by glycine cleavage system P protein (glycine dehydrogenase): gcvP; dihydrolipoyl dehydrogenase: lpdC; glycine cleavage system T protein (aminomethyltransferase): gcvT; glycine cleavage system H protein: gcvH (JMUB5695_02530).

Further reactions
* Glycine <=> L-Serine. 5,10-Methylenetetrahydrofolate + Glycine + H2O <=> Tetrahydrofolate + L-Serine (R00945, EC 2.1.2.1). Catalysed by glycine hydroxymethyltransferase: glyA_1 (JMUB5695_01332), glyA1 (JMUB5695_01333).
* L-Serine => Pyruvate. L-Serine <=> Pyruvate + Ammonia (R00220, EC 4.3.1.19). Catalysed by threonine dehydratase: ilvA (JMUB5695_02743).
* L-Serine + L-Homocysteine => L-Cystathionine. L-Serine + L-Homocysteine <=> L-Cystathionine + H2O (R01290, EC 4.2.1.22). Catalysed by cystathionine beta-synthase: cbs (JMUB5695_01315).
* Glycine => Glyoxylate. Glycine + H2O + Oxygen <=> Glyoxylate + Ammonia + Hydrogen peroxide (R00366, EC 1.4.3.3). Catalysed by D-amino-acid oxidase: aao (JMUB5695_04488).
* Aminoacetone => Methylglyoxal. Aminoacetone + H2O + Oxygen <=> Methylglyoxal + Ammonia + Hydrogen peroxide (R02529, EC 1.4.3.4). Catalysed by monoamine oxidase: aofH_1 (JMUB5695_00438), aofH_2 (JMUB5695_03564).
* L-Threonine => 2-Oxobutanoate. L-Threonine <=> 2-Oxobutanoate + Ammonia (R00996, EC 4.3.1.19). Catalysed by threonine dehydratase: ilvA.
* L-Serine => L-Cysteine. L-Serine + Hydrogen sulfide <=> L-Cysteine + H2O (R00891, EC 4.2.1.22). Catalysed by cystathionine beta-synthase: cbs.
* L-Serine => Phosphatidylserine. CDP-diacylglycerol + L-Serine <=> CMP + Phosphatidylserine (R01800, EC 2.7.8.8). Catalysed by CDP-diacylglycerol---serine O-phosphatidyltransferase: pssA (JMUB5695_04253).
* L-Serine => L-Tryptophan. L-Serine + Indoleglycerol phosphate <=> L-Tryptophan + D-Glyceraldehyde 3-phosphate + H2O (R02722, EC 4.2.1.20). Catalysed by tryptophan synthase alpha chain: trpA (JMUB5695_02696); tryptophan synthase beta chain: trpB (JMUB5695_02697).
* D-Glycerate => 2-Phospho-D-glycerate. D-Glycerate + ATP <=> 2-Phospho-D-glycerate + ADP (R08572, EC 2.7.1.165). Catalysed by glycerate 2-kinase: JMUB5695_02150.
* 2-Phospho-D-glycerate <=> 3-Phospho-D-glycerate (R01518, EC 5.4.2.11). Catalysed by 2,3-bisphosphoglycerate-dependent phosphoglycerate mutase: gpmA_2 (JMUB5695_04171).

Modules complete in this genome
* Serine biosynthesis, glycerate-3P => serine (M00020)
* Threonine biosynthesis, aspartate => homoserine => threonine (M00018)
* Glycine cleavage system (M00621)
